Vibrio harveyi SB1

Carbohydrate-active enzymes of this genome, by CAZy family (locus or protein name [GenBank protein]).
Taxonomy ID: 669
Lineage: cellular organisms; Bacteria; Pseudomonadati; Pseudomonadota; Gammaproteobacteria; Vibrionales; Vibrionaceae; Vibrio; group; Vibrio harveyi
Glycoside Hydrolases (GH) in 64 proteins; GlycosylTransferases (GT) in 32 proteins; Polysaccharide Lyases (PL) in 5 proteins; Carbohydrate Esterases (CE) in 3 proteins; Auxiliary Activitys (AA) in 2 proteins; Carbohydrate-Binding Modules (CBM) in 22 proteins

GH1 (2): QMY49_19795 [WHP66219.1]; QMY49_18045 [WHP65889.1]
GH2 (2): QMY49_01740 (EbgA) [WHP63311.1]; QMY49_17080 [WHP65703.1]
GH3 (2): QMY49_18900 [WHP66042.1]; QMY49_12165 (NagZ) [WHP62247.1]
GH4 (2): QMY49_00460 [WHP63091.1]; QMY49_02470 [WHP63452.1]
GH9 (1): QMY49_01325 [WHP63231.1]
GH13 (9): QMY49_20275 [WHP66311.1]; QMY49_18710 [WHP66005.1]; QMY49_23895 (AmyS) [WHP65101.1]; QMY49_18435 [WHP65954.1]; QMY49_14750 [WHP62737.1]; QMY49_18715 [WHP66006.1]; QMY49_11255 (TreC) [WHP62079.1]; QMY49_22045 [WHP64749.1]; QMY49_20460 [WHP66347.1]
GH18 (1): QMY49_22440 [WHP64827.1]
GH18+CBM5 (1): QMY49_19745 [WHP66209.1]
GH18+CBM73 (1): QMY49_23770 [WHP65080.1]
GH19+CBM5 (1): QMY49_11755 [WHP62172.1]
GH20 (3): QMY49_01315 [WHP63229.1]; QMY49_10935 [WHP62037.1]; QMY49_21940 [WHP64730.1]
GH23 (7): QMY49_12110 [WHP62236.1]; QMY49_16590 [WHP65608.1]; QMY49_17670 [WHP66606.1]; QMY49_11495 (MltF) [WHP62126.1]; QMY49_12135 (SltY) [WHP62241.1]; QMY49_01805 (MltC) [WHP63323.1]; QMY49_00595 (MltC) [WHP63098.1]
GH23+CBM50+CBM50+CBM50 (1): QMY49_02290 [WHP63417.1]
GH32 (1): QMY49_09105 [WHP61691.1]
GH36 (3): QMY49_08560 [WHP61587.1]; QMY49_08255 [WHP64512.1]; QMY49_01750 [WHP63313.1]
GH38 (1): QMY49_22180 (MngB) [WHP64776.1]
GH63 (1): QMY49_19980 (YgjK) [WHP66255.1]
GH73 (1): QMY49_10805 (FlgJ) [WHP62013.1]
GH77 (1): QMY49_20260 (MalQ) [WHP66308.1]
GH88 (1): QMY49_18965 [WHP66055.1]
GH92 (5): QMY49_20815 [WHP66413.1]; QMY49_20810 [WHP66412.1]; QMY49_20805 [WHP66411.1]; QMY49_20825 [WHP66415.1]; QMY49_20820 [WHP66414.1]
GH94 (1): QMY49_01310 [WHP63228.1]
GH102 (1): QMY49_01905 (MltA) [WHP63342.1]
GH103 (1): QMY49_10380 [WHP61930.1]
GH133 (1): QMY49_18725 [WHP66008.1]
GHnc (6): QMY49_01075 [WHP63183.1]; QMY49_07040 [WHP64275.1]; QMY49_26755 [WHP66785.1]; QMY49_10235 [WHP61902.1]; QMY49_11210 [WHP62070.1]; QMY49_03470 (MltG) [WHP63643.1]
GT1 (1): QMY49_12955 [WHP62399.1]
GT2 (7): QMY49_07360 [WHP64338.1]; QMY49_10295 [WHP61914.1]; QMY49_03830 [WHP63710.1]; QMY49_13660 [WHP62534.1]; QMY49_16875 [WHP65664.1]; QMY49_13665 [WHP62535.1]; QMY49_08305 [WHP64522.1]
GT4 (7): QMY49_16695 [WHP65629.1]; QMY49_13510 [WHP62506.1]; QMY49_07325 [WHP64331.1]; QMY49_07330 [WHP64332.1]; QMY49_16680 [WHP65626.1]; QMY49_07355 [WHP64337.1]; QMY49_07320 [WHP64330.1]
GT5 (1): QMY49_09575 (GlgA) [WHP61780.1]
GT9 (2): QMY49_13600 (WaaF) [WHP62522.1]; QMY49_13655 [WHP62533.1]
GT19 (1): QMY49_02245 (LpxB) [WHP63408.1]
GT25 (1): QMY49_13595 [WHP62521.1]
GT28 (1): QMY49_12570 (MurG) [WHP62326.1]
GT30 (1): QMY49_13605 (WaaA) [WHP62523.1]
GT35 (1): QMY49_20255 [WHP66307.1]
GT51 (3): QMY49_01260 (MrcB) [WHP63218.1]; QMY49_16285 [WHP62985.1]; QMY49_20270 (MtgA) [WHP66310.1]
GT119 (3): QMY49_11205 (RodA) [WHP62069.1]; QMY49_19270 (RodA) [WHP66115.1]; QMY49_12575 (FtsW) [WHP62327.1]
GT121 (1): QMY49_07340 [WHP64334.1]
GTnc (2): QMY49_13615 [WHP62525.1]; QMY49_07345 [WHP64335.1]
PL6 (1): QMY49_09005 [WHP61673.1]
PL17 (2): QMY49_08945 [WHP61662.1]; QMY49_08950 [WHP61663.1]
PL29 (1): QMY49_18980 [WHP66058.1]
PL38 (1): QMY49_08995 [WHP61671.1]
CE9 (2): QMY49_10605 (NagA) [WHP61974.1]; QMY49_19675 (NagA) [WHP66195.1]
CE11 (1): QMY49_12545 (LpxC) [WHP62321.1]
AA10+CBM5 (2): QMY49_19900 [WHP66566.1]; QMY49_06285 [WHP64602.1]
CBM5 (1): QMY49_21465 [WHP66540.1]
CBM5+CBM73 (1): QMY49_07430 [WHP64352.1]
CBM5+CBM73+GH18 (1): QMY49_02050 [WHP63370.1]
CBM5+GH18+CBM5 (1): QMY49_24610 [WHP65233.1]
CBM34+GH13 (1): QMY49_03330 (MalZ) [WHP63616.1]
CBM41+CBM48+GH13 (1): QMY49_20095 (PulA) [WHP66278.1]
CBM48+GH13 (2): QMY49_20265 (GlgB) [WHP66309.1]; QMY49_18455 (GlgX) [WHP65957.1]
CBM50 (2): QMY49_14470 [WHP62682.1]; QMY49_00945 [WHP63167.1]
CBM50+CBM50+CBM50 (1): QMY49_15965 [WHP62925.1]
CBM69 (1): QMY49_18440 [WHP66559.1]
CBM73+GH18 (1): QMY49_23450 [WHP65020.1]